# Manes.18G040400 targets (part 1 of 2)

Organism: Manihot esculenta
Source: PlantRegMap
Method: promoter scan with the factor's binding motif, no further support

Genes with the motif in their promoter (1942):
Manes.01G005900, Manes.01G008000, Manes.01G008100, Manes.01G010400, Manes.01G012800, Manes.01G013200, Manes.01G013300, Manes.01G013900, Manes.01G015200, Manes.01G015400, Manes.01G015700, Manes.01G017900, Manes.01G019300, Manes.01G020000, Manes.01G025000, Manes.01G028100, Manes.01G028900, Manes.01G029100, Manes.01G029700, Manes.01G029800, Manes.01G031300, Manes.01G031600, Manes.01G033400, Manes.01G035000, Manes.01G036700,
Manes.01G037200, Manes.01G037300, Manes.01G037600, Manes.01G040200, Manes.01G040600, Manes.01G041300, Manes.01G045800, Manes.01G048600, Manes.01G051400, Manes.01G052500, Manes.01G052700, Manes.01G055300, Manes.01G058400, Manes.01G058500, Manes.01G059300, Manes.01G065900, Manes.01G066800, Manes.01G071400, Manes.01G071500, Manes.01G072100, Manes.01G073400, Manes.01G074600, Manes.01G075900, Manes.01G077500, Manes.01G077600,
Manes.01G080600, Manes.01G081700, Manes.01G082800, Manes.01G083100, Manes.01G084500, Manes.01G084700, Manes.01G087000, Manes.01G089600, Manes.01G089700, Manes.01G090900, Manes.01G091700, Manes.01G092000, Manes.01G092400, Manes.01G093100, Manes.01G094500, Manes.01G097900, Manes.01G099900, Manes.01G101000, Manes.01G101500, Manes.01G103200, Manes.01G104700, Manes.01G104800, Manes.01G104900, Manes.01G108000, Manes.01G109100,
Manes.01G109500, Manes.01G110700, Manes.01G113200, Manes.01G114700, Manes.01G114800, Manes.01G115100, Manes.01G116100, Manes.01G122400, Manes.01G122600, Manes.01G124200, Manes.01G127200, Manes.01G129000, Manes.01G130500, Manes.01G131400, Manes.01G131800, Manes.01G134000, Manes.01G135300, Manes.01G136900, Manes.01G139300, Manes.01G146000, Manes.01G146700, Manes.01G148000, Manes.01G148100, Manes.01G148900, Manes.01G150300,
Manes.01G152100, Manes.01G153600, Manes.01G153800, Manes.01G156000, Manes.01G156600, Manes.01G157900, Manes.01G158200, Manes.01G158500, Manes.01G160200, Manes.01G160700, Manes.01G161500, Manes.01G162100, Manes.01G162800, Manes.01G163300, Manes.01G164000, Manes.01G164100, Manes.01G164300, Manes.01G167200, Manes.01G167900, Manes.01G168700, Manes.01G169300, Manes.01G170800, Manes.01G172800, Manes.01G174900, Manes.01G177100,
Manes.01G177300, Manes.01G177500, Manes.01G177900, Manes.01G178200, Manes.01G180000, Manes.01G181300, Manes.01G182700, Manes.01G182800, Manes.01G183700, Manes.01G184400, Manes.01G184500, Manes.01G185000, Manes.01G185800, Manes.01G189400, Manes.01G192100, Manes.01G192500, Manes.01G192600, Manes.01G193400, Manes.01G194300, Manes.01G196700, Manes.01G196900, Manes.01G197100, Manes.01G197200, Manes.01G197900, Manes.01G198500,
Manes.01G202300, Manes.01G202700, Manes.01G203300, Manes.01G205100, Manes.01G207600, Manes.01G207700, Manes.01G208900, Manes.01G209500, Manes.01G210400, Manes.01G210700, Manes.01G210800, Manes.01G212100, Manes.01G212400, Manes.01G212900, Manes.01G214300, Manes.01G215800, Manes.01G216800, Manes.01G216900, Manes.01G217500, Manes.01G219800, Manes.01G219900, Manes.01G220400, Manes.01G221900, Manes.01G227300, Manes.01G227800,
Manes.01G227900, Manes.01G228300, Manes.01G228800, Manes.01G230100, Manes.01G231600, Manes.01G234200, Manes.01G236200, Manes.01G237400, Manes.01G237500, Manes.01G240200, Manes.01G241400, Manes.01G241700, Manes.01G243400, Manes.01G243600, Manes.01G244400, Manes.01G246400, Manes.01G246500, Manes.01G248500, Manes.01G249400, Manes.01G249500, Manes.01G249600, Manes.01G250600, Manes.01G251600, Manes.01G253000, Manes.01G255200,
Manes.01G257300, Manes.01G258100, Manes.01G258400, Manes.01G259100, Manes.01G259600, Manes.01G261400, Manes.01G262300, Manes.01G262400, Manes.01G262500, Manes.01G267600, Manes.01G268100, Manes.01G270800, Manes.01G272300, Manes.01G273500, Manes.02G001900, Manes.02G003000, Manes.02G004000, Manes.02G004200, Manes.02G004800, Manes.02G007200, Manes.02G007300, Manes.02G007400, Manes.02G008100, Manes.02G011000, Manes.02G013800,
Manes.02G015400, Manes.02G019600, Manes.02G022300, Manes.02G022600, Manes.02G028100, Manes.02G030400, Manes.02G032100, Manes.02G035900, Manes.02G039000, Manes.02G041700, Manes.02G049600, Manes.02G051900, Manes.02G052500, Manes.02G052600, Manes.02G054800, Manes.02G056300, Manes.02G058100, Manes.02G058600, Manes.02G059700, Manes.02G061400, Manes.02G063200, Manes.02G065800, Manes.02G067100, Manes.02G067200, Manes.02G067300,
Manes.02G069000, Manes.02G069200, Manes.02G071000, Manes.02G071400, Manes.02G072800, Manes.02G073400, Manes.02G073900, Manes.02G074600, Manes.02G075000, Manes.02G075700, Manes.02G076600, Manes.02G079300, Manes.02G079800, Manes.02G083900, Manes.02G084300, Manes.02G084800, Manes.02G090000, Manes.02G091000, Manes.02G091100, Manes.02G091800, Manes.02G092800, Manes.02G094300, Manes.02G094500, Manes.02G107200, Manes.02G110400,
Manes.02G111300, Manes.02G114500, Manes.02G117200, Manes.02G117600, Manes.02G120700, Manes.02G121100, Manes.02G121500, Manes.02G122000, Manes.02G122400, Manes.02G123200, Manes.02G127100, Manes.02G130300, Manes.02G130400, Manes.02G136900, Manes.02G141500, Manes.02G144000, Manes.02G147700, Manes.02G148500, Manes.02G153000, Manes.02G155900, Manes.02G156200, Manes.02G157100, Manes.02G159800, Manes.02G163800, Manes.02G164500,
Manes.02G165800, Manes.02G166000, Manes.02G166500, Manes.02G168000, Manes.02G168300, Manes.02G171200, Manes.02G171300, Manes.02G171500, Manes.02G171900, Manes.02G172400, Manes.02G178600, Manes.02G182200, Manes.02G186100, Manes.02G186500, Manes.02G186800, Manes.02G189100, Manes.02G189500, Manes.02G189600, Manes.02G193600, Manes.02G193700, Manes.02G193800, Manes.02G196300, Manes.02G198600, Manes.02G199100, Manes.02G199800,
Manes.02G202200, Manes.02G205100, Manes.02G207000, Manes.02G207300, Manes.02G208200, Manes.02G209000, Manes.02G216100, Manes.02G216200, Manes.02G216700, Manes.02G219500, Manes.02G223200, Manes.02G223500, Manes.02G226600, Manes.02G226700, Manes.02G227100, Manes.03G002100, Manes.03G003200, Manes.03G004000, Manes.03G005600, Manes.03G014200, Manes.03G015700, Manes.03G016900, Manes.03G018800, Manes.03G020800, Manes.03G023500,
Manes.03G026500, Manes.03G026700, Manes.03G028400, Manes.03G035900, Manes.03G036000, Manes.03G037400, Manes.03G037800, Manes.03G038000, Manes.03G038600, Manes.03G039000, Manes.03G039700, Manes.03G040900, Manes.03G046500, Manes.03G047900, Manes.03G049400, Manes.03G049500, Manes.03G050500, Manes.03G055000, Manes.03G055300, Manes.03G057500, Manes.03G058700, Manes.03G059100, Manes.03G059600, Manes.03G061000, Manes.03G062600,
Manes.03G063700, Manes.03G067800, Manes.03G071900, Manes.03G074000, Manes.03G077200, Manes.03G077700, Manes.03G080300, Manes.03G080900, Manes.03G082100, Manes.03G083900, Manes.03G085700, Manes.03G086000, Manes.03G086300, Manes.03G088300, Manes.03G091200, Manes.03G091400, Manes.03G097400, Manes.03G098400, Manes.03G104300, Manes.03G104600, Manes.03G104700, Manes.03G105000, Manes.03G107400, Manes.03G107700, Manes.03G107800,
Manes.03G110000, Manes.03G111700, Manes.03G113100, Manes.03G113500, Manes.03G114700, Manes.03G116100, Manes.03G117000, Manes.03G117400, Manes.03G124400, Manes.03G124500, Manes.03G127400, Manes.03G130300, Manes.03G130400, Manes.03G130900, Manes.03G131000, Manes.03G133800, Manes.03G136600, Manes.03G139100, Manes.03G139600, Manes.03G142600, Manes.03G142900, Manes.03G143000, Manes.03G143500, Manes.03G143900, Manes.03G145900,
Manes.03G146700, Manes.03G147600, Manes.03G148100, Manes.03G149300, Manes.03G152900, Manes.03G153300, Manes.03G155800, Manes.03G156600, Manes.03G160200, Manes.03G162400, Manes.03G163100, Manes.03G168200, Manes.03G169500, Manes.03G170300, Manes.03G171000, Manes.03G172500, Manes.03G173900, Manes.03G175100, Manes.03G176100, Manes.03G176400, Manes.03G177300, Manes.03G180000, Manes.03G185300, Manes.03G187200, Manes.03G187900,
Manes.03G188100, Manes.03G191900, Manes.03G194900, Manes.03G200800, Manes.03G202700, Manes.03G203100, Manes.03G204200, Manes.03G205200, Manes.03G208600, Manes.03G210300, Manes.03G212600, Manes.04G001800, Manes.04G004700, Manes.04G004900, Manes.04G006000, Manes.04G008700, Manes.04G009300, Manes.04G009900, Manes.04G010100, Manes.04G012100, Manes.04G015400, Manes.04G021600, Manes.04G023500, Manes.04G023600, Manes.04G025000,
Manes.04G025100, Manes.04G025400, Manes.04G027800, Manes.04G031100, Manes.04G031400, Manes.04G034200, Manes.04G034700, Manes.04G035800, Manes.04G036500, Manes.04G040600, Manes.04G041100, Manes.04G041800, Manes.04G056000, Manes.04G056700, Manes.04G059200, Manes.04G061200, Manes.04G064700, Manes.04G065000, Manes.04G066200, Manes.04G067000, Manes.04G068100, Manes.04G072400, Manes.04G074800, Manes.04G075200, Manes.04G078100,
Manes.04G078500, Manes.04G078700, Manes.04G082200, Manes.04G084900, Manes.04G085700, Manes.04G087400, Manes.04G087900, Manes.04G094400, Manes.04G094600, Manes.04G096400, Manes.04G096700, Manes.04G099100, Manes.04G099300, Manes.04G103800, Manes.04G106200, Manes.04G106400, Manes.04G114500, Manes.04G116700, Manes.04G116800, Manes.04G123500, Manes.04G126200, Manes.04G126800, Manes.04G128700, Manes.04G128900, Manes.04G129000,
Manes.04G132200, Manes.04G133500, Manes.04G135200, Manes.04G135800, Manes.04G137600, Manes.04G139500, Manes.04G142500, Manes.04G142600, Manes.04G144100, Manes.04G144200, Manes.04G148400, Manes.04G148500, Manes.04G150000, Manes.04G152000, Manes.04G152200, Manes.04G153000, Manes.04G153100, Manes.04G155100, Manes.04G155500, Manes.04G157600, Manes.04G157800, Manes.04G159300, Manes.04G159400, Manes.04G159700, Manes.04G164000,
Manes.04G164500, Manes.04G166000, Manes.05G000300, Manes.05G003100, Manes.05G004900, Manes.05G005100, Manes.05G005700, Manes.05G006600, Manes.05G009500, Manes.05G010400, Manes.05G011300, Manes.05G013900, Manes.05G014300, Manes.05G017000, Manes.05G017200, Manes.05G018300, Manes.05G024100, Manes.05G024600, Manes.05G026300, Manes.05G030200, Manes.05G033500, Manes.05G034900, Manes.05G038300, Manes.05G042000, Manes.05G043400,
Manes.05G049300, Manes.05G050300, Manes.05G053900, Manes.05G054900, Manes.05G055100, Manes.05G057500, Manes.05G058300, Manes.05G058900, Manes.05G059600, Manes.05G060000, Manes.05G061200, Manes.05G063900, Manes.05G065800, Manes.05G067500, Manes.05G067800, Manes.05G069700, Manes.05G070400, Manes.05G070600, Manes.05G070900, Manes.05G073500, Manes.05G074500, Manes.05G077300, Manes.05G082100, Manes.05G082400, Manes.05G085600,
Manes.05G087700, Manes.05G090000, Manes.05G090300, Manes.05G091500, Manes.05G092100, Manes.05G095100, Manes.05G095300, Manes.05G096200, Manes.05G098300, Manes.05G099200, Manes.05G100100, Manes.05G101100, Manes.05G101200, Manes.05G104500, Manes.05G107800, Manes.05G108300, Manes.05G110900, Manes.05G113400, Manes.05G117000, Manes.05G117600, Manes.05G118200, Manes.05G125300, Manes.05G127900, Manes.05G129000, Manes.05G130000,
Manes.05G130300, Manes.05G132700, Manes.05G135800, Manes.05G136200, Manes.05G138800, Manes.05G140400, Manes.05G142500, Manes.05G142800, Manes.05G142900, Manes.05G143100, Manes.05G143400, Manes.05G143500, Manes.05G146400, Manes.05G147800, Manes.05G148100, Manes.05G148800, Manes.05G150800, Manes.05G151500, Manes.05G153800, Manes.05G159400, Manes.05G164800, Manes.05G165000, Manes.05G165400, Manes.05G166100, Manes.05G167000,
Manes.05G167200, Manes.05G169900, Manes.05G171700, Manes.05G175800, Manes.05G178200, Manes.05G178300, Manes.05G178400, Manes.05G179600, Manes.05G179800, Manes.05G181000, Manes.05G183200, Manes.05G185400, Manes.05G185800, Manes.05G189700, Manes.05G189800, Manes.05G190000, Manes.05G190400, Manes.05G191800, Manes.05G197400, Manes.05G198200, Manes.05G198400, Manes.05G199900, Manes.05G202300, Manes.05G203500, Manes.05G203700,
Manes.05G203800, Manes.05G205400, Manes.05G205600, Manes.05G207200, Manes.06G001500, Manes.06G003200, Manes.06G006400, Manes.06G012700, Manes.06G014900, Manes.06G015000, Manes.06G017600, Manes.06G019000, Manes.06G019600, Manes.06G022500, Manes.06G022800, Manes.06G024400, Manes.06G024700, Manes.06G025500, Manes.06G026200, Manes.06G026800, Manes.06G027100, Manes.06G035100, Manes.06G039700, Manes.06G039800, Manes.06G041600,
Manes.06G045000, Manes.06G045100, Manes.06G046100, Manes.06G048200, Manes.06G048700, Manes.06G048800, Manes.06G050800, Manes.06G050900, Manes.06G052400, Manes.06G054100, Manes.06G056100, Manes.06G056600, Manes.06G059100, Manes.06G060400, Manes.06G062100, Manes.06G062700, Manes.06G063200, Manes.06G065700, Manes.06G066900, Manes.06G067900, Manes.06G068700, Manes.06G069000, Manes.06G070600, Manes.06G071100, Manes.06G071200,
Manes.06G071700, Manes.06G071800, Manes.06G075400, Manes.06G076800, Manes.06G077700, Manes.06G078900, Manes.06G084200, Manes.06G085500, Manes.06G088700, Manes.06G089600, Manes.06G090300, Manes.06G091100, Manes.06G091500, Manes.06G091800, Manes.06G091900, Manes.06G092400, Manes.06G095700, Manes.06G100100, Manes.06G103800, Manes.06G104100, Manes.06G104400, Manes.06G110900, Manes.06G112100, Manes.06G116700, Manes.06G117900,
Manes.06G119200, Manes.06G121400, Manes.06G122300, Manes.06G125700, Manes.06G127100, Manes.06G129400, Manes.06G135000, Manes.06G138100, Manes.06G139300, Manes.06G139400, Manes.06G143200, Manes.06G144400, Manes.06G146200, Manes.06G147500, Manes.06G148400, Manes.06G148600, Manes.06G150500, Manes.06G151500, Manes.06G152200, Manes.06G154000, Manes.06G155000, Manes.06G156200, Manes.06G157100, Manes.06G158100, Manes.06G160600,
Manes.06G160900, Manes.06G163500, Manes.06G163600, Manes.06G169500, Manes.06G174800, Manes.06G175700, Manes.07G004700, Manes.07G007100, Manes.07G010600, Manes.07G011800, Manes.07G013100, Manes.07G013900, Manes.07G014100, Manes.07G015000, Manes.07G018600, Manes.07G018900, Manes.07G021400, Manes.07G021700, Manes.07G023300, Manes.07G023400, Manes.07G025300, Manes.07G025900, Manes.07G027700, Manes.07G028200, Manes.07G030700,
Manes.07G032100, Manes.07G034000, Manes.07G035000, Manes.07G035700, Manes.07G038300, Manes.07G042000, Manes.07G046600, Manes.07G046900, Manes.07G051500, Manes.07G051800, Manes.07G054000, Manes.07G054900, Manes.07G055200, Manes.07G055300, Manes.07G055400, Manes.07G069100, Manes.07G072000, Manes.07G072900, Manes.07G073000, Manes.07G074500, Manes.07G074600, Manes.07G076800, Manes.07G080900, Manes.07G081700, Manes.07G084900,
Manes.07G087800, Manes.07G088000, Manes.07G090900, Manes.07G093400, Manes.07G093900, Manes.07G094800, Manes.07G095100, Manes.07G097200, Manes.07G099600, Manes.07G101400, Manes.07G104400, Manes.07G107800, Manes.07G107900, Manes.07G111500, Manes.07G112200, Manes.07G112900, Manes.07G113500, Manes.07G114800, Manes.07G114900, Manes.07G119600, Manes.07G120500, Manes.07G122900, Manes.07G123100, Manes.07G128500, Manes.07G129600,
Manes.07G130700, Manes.07G131300, Manes.07G132400, Manes.07G134900, Manes.07G135900, Manes.07G138700, Manes.07G139100, Manes.07G143300, Manes.07G144000, Manes.08G000400, Manes.08G000500, Manes.08G004800, Manes.08G005100, Manes.08G009200, Manes.08G010000, Manes.08G010600, Manes.08G012200, Manes.08G013300, Manes.08G015400, Manes.08G015600, Manes.08G016500, Manes.08G018900, Manes.08G019400, Manes.08G020000, Manes.08G021100,
Manes.08G022500, Manes.08G024400, Manes.08G025000, Manes.08G026600, Manes.08G027500, Manes.08G028900, Manes.08G029500, Manes.08G033600, Manes.08G035600, Manes.08G038100, Manes.08G041000, Manes.08G043600, Manes.08G049100, Manes.08G050300, Manes.08G051800, Manes.08G052600, Manes.08G053300, Manes.08G056800, Manes.08G058900, Manes.08G059500, Manes.08G060900, Manes.08G061500, Manes.08G062200, Manes.08G065500, Manes.08G066300,
Manes.08G068900, Manes.08G071800, Manes.08G071900, Manes.08G072000, Manes.08G072700, Manes.08G073400, Manes.08G078400, Manes.08G079100, Manes.08G081700, Manes.08G082600, Manes.08G082800, Manes.08G087800, Manes.08G088900, Manes.08G089900, Manes.08G092700, Manes.08G093000, Manes.08G093400, Manes.08G095300, Manes.08G098500, Manes.08G098600, Manes.08G101300, Manes.08G103700, Manes.08G104700, Manes.08G106200, Manes.08G107600,
Manes.08G108400, Manes.08G108800, Manes.08G109300, Manes.08G109400, Manes.08G111300, Manes.08G114500, Manes.08G114700, Manes.08G115300, Manes.08G117100, Manes.08G118500, Manes.08G120500, Manes.08G123700, Manes.08G129200, Manes.08G129900, Manes.08G132200, Manes.08G133900, Manes.08G135000, Manes.08G135300, Manes.08G135400, Manes.08G136600, Manes.08G138600, Manes.08G141600, Manes.08G143900, Manes.08G146300, Manes.08G148100,
Manes.08G149000, Manes.08G150500, Manes.08G150600, Manes.08G151300, Manes.08G153700, Manes.08G154800, Manes.08G155600, Manes.08G155800, Manes.08G156500, Manes.08G158000, Manes.08G159600, Manes.08G160600, Manes.08G162000, Manes.08G165600, Manes.08G165800, Manes.08G167100, Manes.08G170000, Manes.09G004700, Manes.09G008300, Manes.09G009300, Manes.09G018300, Manes.09G020100, Manes.09G020200, Manes.09G021500, Manes.09G021600
